Multi-process regulation > TOR (Target Of Rapamycin) signalling > TOR kinase substrates > S6K-dependent protein translation regulator (MRF)
Oryza sativa ssp. japonica, MapMan bin assignment (PLAZA 5.0)

Identifier: 27.10.2.2
Parent bin: Multi-process regulation > TOR (Target Of Rapamycin) signalling > TOR kinase substrates

Genes assigned to this bin (3):
- LOC4336196 (MA3 DOMAIN-CONTAINING TRANSLATION REGULATORY FACTOR 1)
- LOC4344544 (MA3 DOMAIN-CONTAINING TRANSLATION REGULATORY FACTOR 1)
- LOC4332101 (MA3 DOMAIN-CONTAINING TRANSLATION REGULATORY FACTOR 2)
